Organism: Paucihalobacter ruber. Proteins placed by automatic annotation (unreviewed entries).

Member: dTDP-4-dehydrorhamnose 3,5-epimerase (EC 5.1.3.13). Genes: rfbC (FJ651_05325, A0A506PN05)
  dTDP-4-dehydro-6-deoxy-alpha-D-glucose = dTDP-4-dehydro-beta-L-rhamnose [RHEA:16969]
Member: dTDP-4-dehydrorhamnose reductase (EC 1.1.1.133). Genes: FJ651_15210 (A0A506PCI5), rfbD (FJ651_05330, A0A506PRV4)
  dTDP-beta-L-rhamnose + NADP(+) = dTDP-4-dehydro-beta-L-rhamnose + NADPH + H(+) [RHEA:21796]

Pathway: dTDP-L-rhamnose biosynthesis (carbohydrate biosynthesis) in Paucihalobacter ruber.
